# F511_01603 targets

Organism: Dorcoceras hygrometricum
Source: PlantRegMap
Method: promoter motif matches that lie in conserved elements or pass the FunTFBS conservation filter

Targets with a functional binding site (FunTFBS) (4):
F511_13076, F511_14090, F511_14465, F511_25158

Targets with a motif in a conserved element (39):
F511_10284, F511_18955, F511_41590, F511_16168, F511_06885, F511_29123, F511_00481, F511_34376, F511_01291, F511_18904, F511_20313, F511_26407, F511_00995, F511_20870, F511_41045, F511_32513, F511_13852, F511_15586, F511_21036, F511_25335, F511_29057, F511_03927, F511_19731, F511_04625, F511_17549,
F511_33122, F511_10875, F511_20453, F511_04237, F511_16093, F511_42219, F511_04805, F511_23026, F511_22256, F511_17550, F511_20684, F511_16738, F511_07562, F511_42719
